Pathway: Propanoate metabolism - Leeuwenhoekiella obamensis FRT2
KEGG pathway lom00640
Organism: Leeuwenhoekiella obamensis FRT2
Projected from a reference pathway through KEGG orthologs, so not all of it need apply to this organism.
Only part of this genome's gene assignments is listed here.
Class: Metabolism > Carbohydrate metabolism

[Reactions]
(R)-Methylmalonyl-CoA <=> Succinyl-CoA (R00833, EC 5.4.99.2). Catalysed by methylmalonyl-CoA mutase: scpA (FRT2_07740).
Propanoyl-CoA <=> Propionyladenylate. Propionyladenylate + CoA <=> AMP + Propanoyl-CoA (R00926, EC 6.2.1.1). Catalysed by acetyl-CoA synthetase: acs (FRT2_28000).
Propionyladenylate <=> Propanoate. ATP + Propanoate <=> Diphosphate + Propionyladenylate (R01354, EC 6.2.1.1). Catalysed by acetyl-CoA synthetase: acs.
Enzyme N6-(dihydrolipoyl)lysine => Enzyme N6-(lipoyl)lysine. Enzyme N6-(dihydrolipoyl)lysine + NAD+ <=> Enzyme N6-(lipoyl)lysine + NADH + H+ (R07618, EC 1.8.1.4). Catalysed by dihydrolipoyl dehydrogenase: lpdA_1 (FRT2_14490), lpdA_2 (FRT2_15880).
Succinate <=> Succinyl-CoA. ATP + Succinate + CoA <=> ADP + Orthophosphate + Succinyl-CoA (R00405, EC 6.2.1.5). Catalysed by succinyl-CoA synthetase alpha subunit: sucD (FRT2_08520); succinyl-CoA synthetase beta subunit: sucC (FRT2_14630).
